Organism: Monodelphis domestica
Source: TargetScanHuman 8.0
Method: default predictions from seed matches in 3' UTRs; a lower score predicts stronger repression; sites lie in this species' sequence aligned to the human 3' UTR, and genes are matched by the human symbol

Cumulative weighted context++ score -0.4 or lower (14):
- APEX1 (apurinic/apyrimidinic endodeoxyribonuclease 1)
- COX4I1 (cytochrome c oxidase subunit 4I1)
- FAM169A (family with sequence similarity 169 member A)
- FKBP1A (FKBP prolyl isomerase 1A)
- LOC100011605 (guanine nucleotide-binding protein G(q) subunit alpha)
- MAFB (MAF bZIP transcription factor B)
- NOL4 (nucleolar protein 4)
- PI4K2B (phosphatidylinositol 4-kinase type 2 beta)
- RTCB (RNA 2',3'-cyclic phosphate and 5'-OH ligase)
- SLC35F5 (solute carrier family 35 member F5)
- TM6SF1 (transmembrane 6 superfamily member 1)
- UBE2Q1 (ubiquitin conjugating enzyme E2 Q1)
- ZBTB18 (zinc finger and BTB domain containing 18)
- ZDHHC21 (zDHHC palmitoyltransferase 21)

Score from -0.4 to -0.2 (61):
SLCO3A1, YBX3, GTF2I, TGFBR1, KCNA4, ZDHHC18, DUSP16, ARL5A, FBXO30, NRP1, WAPL, WNT2B, TFG, POLR3C, CHP1, CALD1, MLIP, MED26, ADGRA2, EIF4E3, CELSR2, GMFB, VIRMA, C16orf87, ETS1,
PANK1, SLC66A3, DIPK1A, LOC100028657, SRSF2, KDR, DNAH10OS, SULT4A1, NEUROD1, TOR2A, MAF, TIA1, NKX2-1, MYT1L, CCNT2, EN1, RAB14, VAPB, HOXA3, ZBTB43, ARPC1B, PDIK1L, MNX1, NDFIP1, ARGLU1,
SEC61A2, METTL21A, NOVA1, TBC1D8, ATXN7L1, ZBTB10, PDLIM7, CACNB4, MECOM, FGF9, FKBP1C

Score weaker than -0.2, or not scored (159):
CPEB3, CAMK2A, LRCH4, NTPCR, ZBTB7B, RNASEH2C, IPO9, FOXP2, CHL1, EHF, HSPBAP1, SNX18, LOC100026816, FGFR2, GNB4, EPOR, SV2A, ZFHX4, OTOF, ATXN7L3, UBFD1, CTBP2, LEMD3, LSM14A, FBXO33,
STAG2, GGCX, XIRP1, PBX1, ADAM17, TPM3, ZBTB16, TSPYL4, LOC100012173, COL1A1, BTBD19, CNBP, RNF150, TCF4, TMEM229B, TSPYL5, TENT4B, UBE2K, TRIM73, RRM1, WNK1, HELZ, PCDHB16, CNOT6, RBMS3,
AZI2, CBFB, GDPD5, SPATA13, POU6F2, TMEM33, SEMA6D, MAP3K2, PCDH1, TMEM237, MANF, ATXN7L3B, SLC25A33, MSI2, SOX5, FBXW7, ZFP36L1, MSH6, CD2AP, BRD3, MYCBP2, DCUN1D3, DNMT3A, PKNOX1, BRPF3,
CRELD1, FOXP1, CADM1, ATF2, USP7, LOC100022865, LMTK1, MOG, TSHZ2, NR3C2, BAMBI, HAPLN1, MRTO4, CADM2, GJA9, RUNX2, LTA4H, ACTR2, SOX6, KCTD16, EDARADD, SH3PXD2A, DCTN3, PPP4R1, SALL1,
ZFAND3, PGR, ARHGAP32, TUBB6, SIX5, INSM1, EFNA5, FGF7, ZZZ3, MSL2, PTPN12, AMOTL2, CRK, SON, FGF10, ZNF607, FOXB1, STXBP1, TNRC6B, UBLCP1, RBBP5, CHEK2, JDP2, MEF2C, ZNF652,
ZNF609, MBD5, HMGN5, PLD1, JPT1, TSFM, HIVEP2, RNF149, MTDH, ERC1, TANC2, RGS7BP, ONECUT3, SFPQ, DUOX1, ABI2, PGM3, TIMP2, ZBTB12, TAS1R1, TEX19, ZBTB39, SPOCK3, GRIN1, LRRC7,
RPP25, CAMK2G, FRMD3, BBX, SYVN1, SOX4, AAK1, SKIDA1, NFATC1

microRNA family: miR-338 (seed CCAGCAU)
Members: mdo-miR-338 UCCAGCAUCAGUGAUUUUGUUGA
